A KEGG organism pathway
Organism: Staphylococcus lugdunensis HKU09-01 (Prokaryotes > Bacteria > Bacilli > Staphylococcus)
Genes are placed on KEGG's reference pathway by orthology. The organism may not use every step.

[Reactions]
* Nicotinate D-ribonucleotide <=> Deamino-NAD+. ATP + Nicotinate D-ribonucleotide <=> Diphosphate + Deamino-NAD+ (R03005, EC 2.7.7.18). Catalysed by nicotinate-nucleotide adenylyltransferase: SLGD_01321.
* Deamino-NAD+ => NAD+. ATP + Deamino-NAD+ + Ammonia <=> AMP + Diphosphate + NAD+ (R00189, EC 6.3.1.5). Catalysed by NAD+ synthase: SLGD_01015.
* Nicotinate D-ribonucleotide <=> Nicotinate. Nicotinate D-ribonucleotide + Diphosphate + ADP + Orthophosphate <=> Nicotinate + 5-Phospho-alpha-D-ribose 1-diphosphate + ATP + H2O + H+ (R01724, EC 6.3.4.21). Catalysed by nicotinate phosphoribosyltransferase: SLGD_01014.
* Nicotinate D-ribonucleoside <=> Nicotinate. Nicotinate D-ribonucleoside + Orthophosphate <=> Nicotinate + alpha-D-Ribose 1-phosphate + H+ (R02295, EC 2.4.2.1). Catalysed by purine-nucleoside phosphorylase: SLGD_00877.
* Nicotinamide D-ribonucleotide <=> NAD+. ATP + Nicotinamide D-ribonucleotide <=> Diphosphate + NAD+ (R00137, EC 2.7.7.18). Catalysed by nicotinate-nucleotide adenylyltransferase: SLGD_01321.
* NAD+ => NADP+. ATP + NAD+ <=> ADP + NADP+ (R00104, EC 2.7.1.23). Catalysed by NAD+ kinase: SLGD_01862.
* NAD+ => Nicotinamide. NAD+ + Histone N6-acetyl-L-lysine + H2O <=> Nicotinamide + Histone-L-lysine + O-Acetyl-ADP-ribose + H+ (R10633, EC 2.3.1.286). Catalysed by NAD-dependent protein deacetylase/lipoamidase: SLGD_00823.
* NAD+ => Nicotinamide. NAD+ + Protein N6-acetyl-L-lysine + H2O <=> Nicotinamide + Protein lysine + O-Acetyl-ADP-ribose + H+ (R10634, EC 2.3.1.286). Catalysed by NAD-dependent protein deacetylase/lipoamidase: SLGD_00823.
* Nicotinamide-beta-riboside <=> Nicotinamide. Nicotinamide-beta-riboside + Orthophosphate <=> Nicotinamide + alpha-D-Ribose 1-phosphate (R02294, EC 2.4.2.1). Catalysed by purine-nucleoside phosphorylase: SLGD_00877.

This pathway is Nicotinate and nicotinamide metabolism - Staphylococcus lugdunensis HKU09-01.
KEGG pathway slg00760
Class: Metabolism > Metabolism of cofactors and vitamins
